ecHumanGEM_batch (ecModels, model): Vitamin B12 metabolism
Organism: Homo sapiens
14 reactions and 2 genes.

reaction | equation | compartment | EC | gene rule | PMID
HMR_8613 | 2 aquacob(III)alamin + NADH => 2 cob(II)alamin + H+ + 2 H2O + NAD+ | cytosol | - | - | -
RE2493C: Methionine Synthase | cob(II)alamin + SAM => SAH + Methylcobalamin | cytosol | 2.1.1.13 | - | -
arm_HMR_8615: (arm) | cob(II)alamin + NADH => pmet_HMR_8615 | mitochondria | - | MMAB or ENSG00000151611 | -
HMR_8615No1: (No1) | pmet_HMR_8615 [mitochondria] + 9.3339e-07 prot_Q96EY8 [cytosol] => cob(I)alamin [mitochondria] + H+ [mitochondria] + NAD+ [mitochondria] | several | - | MMAB | -
arm_HMR_8616: (arm) | ATP + cob(I)alamin + H+ => pmet_HMR_8616 | mitochondria | - | MMAB or ENSG00000151611 | -
HMR_8616No1: (No1) | 9.3339e-07 prot_Q96EY8 [cytosol] + pmet_HMR_8616 [mitochondria] => cobamide-coenzyme [mitochondria] + triphosphate [mitochondria] | several | - | MMAB | -
arm_HMR_8616_REV: (reversible) (arm) | cobamide-coenzyme + triphosphate => pmet_HMR_8616_REV | mitochondria | - | MMAB or ENSG00000151611 | -
HMR_8616_REVNo1: (reversible) (No1) | 9.3339e-07 prot_Q96EY8 [cytosol] + pmet_HMR_8616_REV [mitochondria] => ATP [mitochondria] + cob(I)alamin [mitochondria] + H+ [mitochondria] | several | - | MMAB | -
arm_HMR_8615_REV: (reversible) (arm) | cob(I)alamin + H+ + NAD+ => pmet_HMR_8615_REV | mitochondria | - | MMAB or ENSG00000151611 | -
HMR_8615_REVNo1: (reversible) (No1) | 9.3339e-07 prot_Q96EY8 [cytosol] + pmet_HMR_8615_REV [mitochondria] => cob(II)alamin [mitochondria] + NADH [mitochondria] | several | - | MMAB | -
HMR_8615_REVNo2: (reversible) (No2) | 1.1574e-06 prot_Q8IVH4 [cytosol] + pmet_HMR_8615_REV [mitochondria] => cob(II)alamin [mitochondria] + NADH [mitochondria] | several | - | ENSG00000151611 | -
HMR_8616_REVNo2: (reversible) (No2) | 1.1574e-06 prot_Q8IVH4 [cytosol] + pmet_HMR_8616_REV [mitochondria] => ATP [mitochondria] + cob(I)alamin [mitochondria] + H+ [mitochondria] | several | - | ENSG00000151611 | -
HMR_8616No2: (No2) | 2.1368e-06 prot_Q8IVH4 [cytosol] + pmet_HMR_8616 [mitochondria] => cobamide-coenzyme [mitochondria] + triphosphate [mitochondria] | several | - | ENSG00000151611 | -
HMR_8615No2: (No2) | pmet_HMR_8615 [mitochondria] + 1.1574e-06 prot_Q8IVH4 [cytosol] => cob(I)alamin [mitochondria] + H+ [mitochondria] + NAD+ [mitochondria] | several | - | ENSG00000151611 | -